Glutathione metabolism in Roseobacter ponti

Class: Sulfur metabolism. Proteins placed by automatic annotation (unreviewed entries).

Member: glutathione gamma-glutamate hydrolase (EC 3.4.19.13); gamma-glutamyltransferase (EC 2.3.2.2). Genes: ggt (G3256_14580, A0A858SUD7)
  an S-substituted glutathione + H2O = an S-substituted L-cysteinylglycine + L-glutamate [RHEA:59468]
  an N-terminal (5-L-glutamyl)-[peptide] + an alpha-amino acid = 5-L-glutamyl amino acid + an N-terminal L-alpha-aminoacyl-[peptide] [RHEA:23904]
  glutathione + H2O = L-cysteinylglycine + L-glutamate [RHEA:28807]
